Organism: Nautilia profundicola AmH, genome GCF_000021725.1 (Campylobacterota); 5 of 6 orthologous groups of one pathway present.

- GlnA, Glutamine synthetase (COG0174; EC 6.3.1.2): NAMH_RS02490 (WP_012663545.1, 480 aa)
  L-glutamate + NH4(+) + ATP = L-glutamine + ADP + phosphate + H(+)
- GltB1, Glutamate synthase domain 1 (COG0067; EC 1.4.1.13): NAMH_RS07720 (WP_015902572.1, 1458 aa)
  2 L-glutamate + NADP(+) = L-glutamine + 2-oxoglutarate + NADPH + H(+)
- GltB2, Glutamate synthase domain 2 (COG0069; EC 1.4.1.13): NAMH_RS07720 (WP_015902572.1, 1458 aa)
  2 L-glutamate + NADP(+) = L-glutamine + 2-oxoglutarate + NADPH + H(+)
- GltB3, Glutamate synthase domain 3 (COG0070; EC 1.4.1.13): NAMH_RS07720 (WP_015902572.1, 1458 aa)
  2 L-glutamate + NADP(+) = L-glutamine + 2-oxoglutarate + NADPH + H(+)
- GltD, NADPH-dependent glutamate synthase small chain (COG0493; EC 1.4.1.13): NAMH_RS05190 (WP_012663480.1, 473 aa)
  2 L-glutamate + NADP(+) = L-glutamine + 2-oxoglutarate + NADPH + H(+)
Not found in this genome: GdhA (COG0334)

Pathway or system: Glutamine biosynthesis.
